Organism: Gallus gallus

Receptors in cell-cell communication lists:
- NGFR (Tumor necrosis factor receptor superfamily member 16): listed by ConnectomeDB2025; inferred from the human pair; PMID 14985763, 2157470
- NTRK1 (High affinity nerve growth factor receptor (Fragment)): listed by ConnectomeDB2025; inferred from the human pair; PMID 10490030, 14985763, 2157470, 7679912
- SORCS2: listed by ConnectomeDB2025; inferred from the human pair; PMID 30061605
- SORCS3: listed by ConnectomeDB2025; inferred from the human pair; PMID 15710408

Ligand: NGF
Protein name: Beta-nerve growth factor